PLEKHA7
Organism: Homo sapiens
Evidence: text mining, prediction, high-throughput screens or automatic expansion of pathway diagrams; not curated as such by hand
Identifier: Q6IQ23
Protein name: Pleckstrin homology domain-containing family A member 7

Text-mined or predicted regulation:
1. Transcription factors without a cited paper, each regulates transcription of PLEKHA7: ATF3, CREB1, CTCFL, CUX1, EOMES, ESRRA, GATA1, HNF4G, IRF4, KDM5B, KLF4, MNT, NR2F6, NR4A1, PBX2, PGR, RUNX2, SMAD1, SMAD4, TEAD1, TEAD4, TFAP2A, TP63, YY1, ZNF217, ZNF263, ZNF750 [ReMap, DoRothEA confidence D]; CEBPA, E2F1, ESR1, ETS1, PRDM14, STAT1 [PAZAR, DoRothEA confidence D]; CTCF, GATA2, HNF4A, MITF, TAL1, TFAP2C [PAZAR, ReMap, DoRothEA confidence B]; EGR1 [HOCOMOCO, PAZAR, DoRothEA confidence C]; FOXA1, GATA3 [JASPAR, PAZAR, DoRothEA confidence C]; GATA6 [HOCOMOCO, JASPAR, ReMap, DoRothEA confidence C]; GRHL2, PROX1, SMAD3 [ARACNe-GTEx, ReMap, DoRothEA confidence C]; NR3C1 [ENCODE-proximal, ReMap, DoRothEA confidence D]; PPARG, TFAP4 [HOCOMOCO, ReMap, DoRothEA confidence C]